EMBL GEMs Chryseobacterium taihuense CGMCC 1 10941: Murein Biosynthesis
Organism: Chryseobacterium taihuense CGMCC 1 10941
11 reactions and 6 genes.
The model file names no subsystems; reactions are grouped by the subsystem or pathway that their identifiers have in BiGG, VMH, KEGG or MetaCyc, so a group may be only a fragment of its pathway.

1. Murein D,D-carboxypeptidase (murein5p3p) (periplasm), EC 3.4.16.4
   H2O + Two linked disacharide pentapeptide and tripeptide murein units (uncrosslinked, middle of chain) → D-Alanine + Two linked disacharide tetrapeptide and tripeptide murein units (uncrosslinked, middle of chain)  (periplasm)
   Genes: WP_089741440.1 or WP_089742993.1

2. Murein polymerizing transglycosylase
   2 Undecaprenyl-diphospho-N-acetylmuramoyl-(N-acetylglucosamine)-L-ala-D-glu-meso-2,6-diaminopimeloyl-D-ala-D-ala [cytosol] → 2 H+ [cytosol] + 2 Undecaprenyl diphosphate [cytosol] + Two linked disacharide pentapeptide murein units (uncrosslinked, middle of chain) [periplasm]
   Genes: WP_089741518.1 or WP_089743171.1 or WP_089744600.1

3. Murein crosslinking transpeptidase 1A:(A2pm->D-ala) (periplasm)
   Two linked disacharide pentapeptide murein units (uncrosslinked, middle of chain) → D-Alanine + Two disacharide linked murein units, pentapeptide crosslinked tetrapeptide (A2pm->D-ala) (middle of chain)  (periplasm)
   Genes: WP_089743378.1 or WP_089744600.1

4. Murein D,D-carboxypeptidase (murein5px4p) (periplasm), EC 3.4.16.4
   H2O + Two disacharide linked murein units, pentapeptide crosslinked tetrapeptide (A2pm->D-ala) (middle of chain) → D-Alanine + Two disacharide linked murein units, tetrapeptide corsslinked tetrapeptide (A2pm->D-ala) (middle of chain)  (periplasm)
   Genes: WP_089741440.1 or WP_089742993.1

5. Murein crosslinking transpeptidase 1B:(A2pm->A2pm) (periplasm)
   Two linked disacharide pentapeptide murein units (uncrosslinked, middle of chain) → D-Alanyl-D-alanine + Two disacharide linked murein units, pentapeptide corsslinked tripeptide (A2pm->A2pm) (middle of chain)  (periplasm)
   Genes: WP_089743378.1 or WP_089744600.1

6. Murein D,D-carboxypeptidase (murein5p5p) (periplasm), EC 3.4.16.4
   H2O + Two linked disacharide pentapeptide murein units (uncrosslinked, middle of chain) → D-Alanine + Two linked disacharide pentapeptide and tetrapeptide murein units (uncrosslinked, middle of chain)  (periplasm)
   Genes: WP_089741440.1 or WP_089742993.1

7. Murein D,D-carboxypeptidase (murein5p4p) (periplasm), EC 3.4.16.4
   H2O + Two linked disacharide pentapeptide and tetrapeptide murein units (uncrosslinked, middle of chain) → D-Alanine + Two linked disacharide tetrapeptide murein units (uncrosslinked, middle of chain)  (periplasm)
   Genes: WP_089741440.1 or WP_089742993.1

8. Murein L,D-carboxypeptidase (murein4p4p) (periplasm), EC 3.4.17.13
   H2O + Two linked disacharide tetrapeptide murein units (uncrosslinked, middle of chain) → D-Alanine + Two linked disacharide tetrapeptide and tripeptide murein units (uncrosslinked, middle of chain)  (periplasm)

9. Murein polymerizing transglycosylase 2 (three linked units)
   Undecaprenyl-diphospho-N-acetylmuramoyl-(N-acetylglucosamine)-L-ala-D-glu-meso-2,6-diaminopimeloyl-D-ala-D-ala [cytosol] + Two linked disacharide pentapeptide murein units (uncrosslinked, middle of chain) [periplasm] → H+ [cytosol] + Undecaprenyl diphosphate [cytosol] + Three linked disacharide pentapeptide murein units (uncrosslinked, middle of chain) [periplasm]
   Genes: WP_089743171.1 or WP_089744600.1

10. Murein crosslinking transpeptidase 1A:(A2pm->D-ala) (periplasm)
   Three linked disacharide pentapeptide murein units (uncrosslinked, middle of chain) → 2 D-Alanine + Three disacharide linked murein units (pentapeptide crosslinked tetrapeptide (A2pm->D-ala) tetrapeptide corsslinked tetrapeptide (A2pm->D-ala)) (middle of chain)  (periplasm)
   Genes: WP_089743378.1 or WP_089744600.1

11. Murein D,D-carboxypeptidase (murein5px4px4p) (periplasm), EC 3.4.16.4
   H2O + Three disacharide linked murein units (pentapeptide crosslinked tetrapeptide (A2pm->D-ala) tetrapeptide corsslinked tetrapeptide (A2pm->D-ala)) (middle of chain) → D-Alanine + Three disacharide linked murein units (tetrapeptide crosslinked tetrapeptide (A2pm->D-ala) & tetrapeptide corsslinked tetrapeptide (A2pm->D-ala)) (middle of chain)  (periplasm)
   Genes: WP_089741440.1 or WP_089742993.1

Genes: WP_089743378.1, WP_089744600.1, WP_089741440.1, WP_089742993.1, WP_089741518.1, WP_089743171.1